D-ribose degradation in Eumeta japonica

Class: Carbohydrate metabolism. Proteins placed by automatic annotation (unreviewed entries).

Sub-pathway: D-ribose 5-phosphate from beta-D-ribopyranose
Step 2 of 2: ribokinase (EC 2.7.1.15). Genes: RBKS (EVAR_26495_1, A0A4C1VBC2)
  D-ribose + ATP = D-ribose 5-phosphate + ADP + H(+) [RHEA:13697]
